A KEGG organism pathway
Organism: Salinivibrio proteolyticus (Prokaryotes > Bacteria > other Gammaproteobacteria > Salinivibrio)
Projected from a reference pathway through KEGG orthologs, so not all of it need apply to this organism.

[Reactions]
- sn-Glycerol 3-phosphate => 1-Acyl-sn-glycerol 3-phosphate. sn-Glycerol 3-phosphate + Acyl-CoA <=> 1-Acyl-sn-glycerol 3-phosphate + CoA (R00851, EC 2.3.1.15). Catalysed by glycerol-3-phosphate O-acyltransferase: plsB (N7E60_00505).
- 1-Acyl-sn-glycerol 3-phosphate => Phosphatidate. Phosphatidate + CoA <=> 1-Acyl-sn-glycerol 3-phosphate + Acyl-CoA (R02241, EC 2.3.1.51). Catalysed by 1-acyl-sn-glycerol-3-phosphate acyltransferase: N7E60_12140.
- Glycerol => sn-Glycerol 3-phosphate. ATP + Glycerol <=> ADP + sn-Glycerol 3-phosphate (R00847, EC 2.7.1.30). Catalysed by glycerol kinase: glpK (N7E60_17240).
- Acyl phosphate + sn-Glycerol 3-phosphate => 1-Acyl-sn-glycerol 3-phosphate. Acyl phosphate + sn-Glycerol 3-phosphate <=> 1-Acyl-sn-glycerol 3-phosphate + Orthophosphate (R12241, EC 2.3.1.275). Catalysed by acyl phosphate:glycerol-3-phosphate acyltransferase: plsY (N7E60_01820).
- 1,2-Diacyl-sn-glycerol => Phosphatidate. ATP + 1,2-Diacyl-sn-glycerol <=> ADP + Phosphatidate (R02240, EC 2.7.1.107). Catalysed by diacylglycerol kinase (ATP): N7E60_14750, N7E60_17070.
- Glycerol <=> Glycerone. Glycerol + NAD+ <=> Glycerone + NADH + H+ (R01034, EC 1.1.1.6). Catalysed by glycerol dehydrogenase: N7E60_06050.
- D-Glycerate => 2-Phospho-D-glycerate. D-Glycerate + ATP <=> 2-Phospho-D-glycerate + ADP (R08572, EC 2.7.1.165). Catalysed by glycerate 2-kinase: N7E60_02395.
- Acyl-[acyl-carrier protein] => Acyl phosphate. Acyl-[acyl-carrier protein] + Orthophosphate <=> Acyl phosphate + Acyl-carrier protein (R12240, EC 2.3.1.274). Catalysed by phosphate acyltransferase: plsX (N7E60_09180).

Name of this pathway: Glycerolipid metabolism - Salinivibrio proteolyticus
KEGG pathway spro00561
Class: Metabolism > Lipid metabolism
